TRNA-queuosine biosynthesis in Lactiplantibacillus garii

Class: tRNA modification. Proteins placed by automatic annotation (unreviewed entries).

Member: tRNA-guanosine(34) preQ1 transglycosylase (EC 2.4.2.29). Genes: tgt (D1831_03995, A0A426D963)
  7-aminomethyl-7-carbaguanine + guanosine(34) in tRNA = 7-aminomethyl-7-carbaguanosine(34) in tRNA + guanine [RHEA:24104]
Member: S-adenosylmethionine:tRNA ribosyltransferase-isomerase (EC 2.4.99.17). Genes: queA (D1831_04000, A0A426D978)
  7-aminomethyl-7-carbaguanosine(34) in tRNA + S-adenosyl-L-methionine = epoxyqueuosine(34) in tRNA + adenine + L-methionine + 2 H(+) [RHEA:32155]
